Glycine, serine and threonine metabolism in Nocardioides sp. JS614
Subsystem of KBase model GCF_000015265.1, a genome-scale metabolic model of Nocardioides sp. JS614. It holds 26 reactions and 39 genes.
The model file names no subsystems; reactions are grouped by the subsystem or pathway that their identifiers have in BiGG, VMH, KEGG or MetaCyc, so a group may be only a fragment of its pathway.

- ATP + L-Aspartate ⇌ ADP + 4-Phospho-L-aspartate in the cytosol. ATP:L-aspartate 4-phosphotransferase (EC 2.7.2.4), encoded by NOCA_RS03030.
- NADPH + H+ + 4-Phospho-L-aspartate → NADP + Phosphate + L-Aspartate4-semialdehyde in the cytosol. L-Aspartate-4-semialdehyde:NADP+ oxidoreductase (phosphorylating) (EC 1.2.1.11), encoded by NOCA_RS03035.
- NAD + L-Homoserine ⇌ NADH + H+ + L-Aspartate4-semialdehyde in the cytosol. L-Homoserine:NAD+ oxidoreductase (EC 1.1.1.3), encoded by NOCA_RS10240.
- NADP + L-Homoserine ⇌ NADPH + H+ + L-Aspartate4-semialdehyde in the cytosol. L-Homoserine:NADP+ oxidoreductase (EC 1.1.1.3), encoded by NOCA_RS10240.
- ATP + Glycerate ⇌ ADP + H+ + 3-Phosphoglycerate in the cytosol. ATP:(R)-glycerate 3-phosphotransferase (EC 2.7.1.31), encoded by NOCA_RS07300 and NOCA_RS17425.
- NAD + 3-Phosphoglycerate ⇌ NADH + H+ + 3-Phosphonooxypyruvate in the cytosol. 3-Phospho-D-glycerate:NAD+ 2-oxidoreductase (EC 1.1.1.95), encoded by NOCA_RS21450 and NOCA_RS18620 and NOCA_RS22700 and NOCA_RS11270.
- 2-Oxoglutarate + phosphoserine ⇌ L-Glutamate + 3-Phosphonooxypyruvate in the cytosol. 3-Phosphoserine:2-oxoglutarate aminotransferase (EC 2.6.1.52), encoded by NOCA_RS05105.
- H2O + O2 + Sarcosine → H2O2 + Glycine + Formaldehyde in the cytosol. Sarcosine:oxygen oxidoreductase (demethylating) (EC 1.5.3.1), encoded by NOCA_RS10775 and NOCA_RS10720.
- H2O + Glycine + 5-10-Methylenetetrahydrofolate ⇌ L-Serine + Tetrahydrofolate in the cytosol. 5,10-Methylenetetrahydrofolate:glycine hydroxymethyltransferase (EC 2.1.2.1), encoded by NOCA_RS13370.
- Pyruvate + L-Serine ⇌ L-Alanine + Hydroxypyruvate in the cytosol. L-Serine:pyruvate aminotransferase (EC 2.6.1.51), encoded by NOCA_RS18055.
- L-Serine + Indoleglycerol phosphate → H2O + L-Tryptophan + Glyceraldehyde3-phosphate in the cytosol. L-serine hydro-lyase [adding 1-C-(indol-3-yl)glycerol 3-phosphate; L-tryptophan and glyceraldehyde-3-phosphate-forming] (EC 4.2.1.20), encoded by NOCA_RS16810 and NOCA_RS16815.
- Tetrahydrofolate + S-Aminomethyldihydrolipoylprotein → NH3 + 5-10-Methylenetetrahydrofolate + Dihydrolipolprotein in the cytosol. S-aminomethyldihydrolipoylprotein:(6S)-tetrahydrofolate aminomethyltransferase (ammonia-forming) (EC 2.1.2.10), encoded by NOCA_RS15230 and NOCA_RS13145.
- NAD + Dihydrolipolprotein ⇌ NADH + H+ + Lipoylprotein in the cytosol. dihydrolipoylprotein:NAD+ oxidoreductase (EC 1.8.1.4), encoded by (NOCA_RS00610 and NOCA_RS19290 and NOCA_RS19295) or (NOCA_RS15205 and NOCA_RS15230) or NOCA_RS15230.
- Glycine + H+ + Lipoylprotein → CO2 + S-Aminomethyldihydrolipoylprotein in the cytosol. glycine:lipoylprotein oxidoreductase (decarboxylating and acceptor-aminomethylating) (EC 1.4.4.2), encoded by NOCA_RS15205.
- H2O + O2 + Glycine → NH3 + H2O2 + Glyoxalate in the cytosol. glycine:oxygen oxidoreductase (deaminating) (EC 1.4.3.19, 1.4.3.2, 1.4.3.3), encoded by NOCA_RS18725.
- L-Threonine ⇌ Glycine + Acetaldehyde in the cytosol. L-threonine acetaldehyde-lyase (glycine-forming) (EC 4.1.2.5), encoded by NOCA_RS17160.
- Acetyl-CoA + Glycine ⇌ CoA + L-2-Amino-acetoacetate in the cytosol. Acetyl-CoA:glycine C-acetyltransferase (EC 2.3.1.29), encoded by NOCA_RS20475.
- NAD + L-Threonine ⇌ NADH + H+ + L-2-Amino-acetoacetate in the cytosol. L-Threonine:NAD+ oxidoreductase (EC 1.1.1.103), encoded by NOCA_RS20480.
- ATP + L-Homoserine ⇌ ADP + H+ + O-Phospho-L-homoserine in the cytosol. ATP:L-homoserine O-phosphotransferase (EC 2.7.1.39), encoded by NOCA_RS10250.
- H2O + O-Phospho-L-homoserine → Phosphate + L-Threonine in the cytosol. O-phospho-L-homoserine phosphate-lyase (adding water;L-threonine-forming) (EC 4.2.3.1, 4.2.99.2), encoded by NOCA_RS09645 and NOCA_RS10245 and NOCA_RS21640.
- L-Threonine → NH3 + 2-Oxobutyrate in the cytosol. L-threonine ammonia-lyase (2-oxobutanoate-forming) (EC 4.3.1.19), encoded by NOCA_RS06395.
- H2O + phosphoserine → Phosphate + L-Serine in the cytosol. O-phospho-L-serine phosphohydrolase (EC 3.1.3.3), encoded by NOCA_RS03235 and NOCA_RS14520 and NOCA_RS03890 and NOCA_RS11555.
- H2O + Cystathionine → NH3 + L-Cysteine + 2-Oxobutyrate in the cytosol. L-cystathionine cysteine-lyase (deaminating; 2-oxobutanoate-forming) (EC 4.4.1.1), encoded by NOCA_RS06380.
- NAD + Choline ⇌ NADH + H+ + Betaine aldehyde in the cytosol. choline dehydrogenase (EC 1.1.1.1), encoded by NOCA_RS21730.
- H2O + NAD + Betaine aldehyde → NADH + 2 H+ + BET in the cytosol. p-cumic alcohol:NAD+ oxidoreductase (EC 1.2.1.8), encoded by NOCA_RS05700 and NOCA_RS23130.
- H2O + NADP + Betaine aldehyde → NADPH + 2 H+ + BET in the cytosol. p-Cumic alcohol:NADP+ oxidoreductase (EC 1.2.1.8), encoded by NOCA_RS05700 and NOCA_RS23130.

Genes: NOCA_RS05700, NOCA_RS23130, NOCA_RS00610, NOCA_RS19290, NOCA_RS19295, NOCA_RS15205, NOCA_RS15230, NOCA_RS03030, NOCA_RS07300, NOCA_RS17425, NOCA_RS13370, NOCA_RS18725, NOCA_RS10775, NOCA_RS10720, NOCA_RS10240, NOCA_RS03035, NOCA_RS06395, NOCA_RS18055, NOCA_RS10250, NOCA_RS03235, NOCA_RS14520, NOCA_RS03890, NOCA_RS11555, NOCA_RS09645, NOCA_RS10245, NOCA_RS21640, NOCA_RS21450, NOCA_RS18620, NOCA_RS22700, NOCA_RS11270, NOCA_RS13145, NOCA_RS20480, NOCA_RS06380, NOCA_RS17160, NOCA_RS21730, NOCA_RS16810, NOCA_RS16815, NOCA_RS20475, NOCA_RS05105